One subsystem of EMBL GEMs Aeromonas eucrenophila CECT 4224, a genome-scale metabolic model of Aeromonas eucrenophila CECT 4224: 57 reactions and 33 genes.
The model file names no subsystems; reactions are grouped by the subsystem or pathway that their identifiers have in BiGG, VMH, KEGG or MetaCyc, so a group may be only a fragment of its pathway.

1. Acyl-CoA dehydrogenase (butanoyl-CoA), EC 1.3.99.3
   Butanoyl-CoA + FAD <=> Crotonoyl-CoA + FADH2  (cytosol)
   Genes: WP_042638557.1 or WP_042640115.1 or WP_042641915.1

2. 3-hydroxyacyl-CoA dehydratase (3-hydroxybutanoyl-CoA), EC 4.2.1.55
   (S)-3-Hydroxybutanoyl-CoA <=> Crotonoyl-CoA + H2O  (cytosol)
   Genes: WP_042638556.1 or WP_042638580.1 or WP_042638959.1 or WP_042639113.1 or WP_042642625.1

3. Acyl-CoA dehydrogenase (hexanoyl-CoA), EC 1.3.99.3
   FAD + Hexanoyl-CoA (n-C6:0CoA) <=> FADH2 + Trans-Hex-2-enoyl-CoA  (cytosol)
   Genes: WP_042638557.1 or WP_042640115.1 or WP_042641915.1

4. 3-hydroxyacyl-CoA dehydratase (3-hydroxyhexanoyl-CoA), EC 4.2.1.74
   (S)-3-Hydroxyhexanoyl-CoA <=> H2O + Trans-Hex-2-enoyl-CoA  (cytosol)
   Genes: WP_042638556.1 or WP_042638580.1 or WP_042638959.1 or WP_042639113.1 or WP_042642625.1

5. Acyl-CoA dehydrogenase (octanoyl-CoA), EC 1.3.99.3
   FAD + Octanoyl-CoA (n-C8:0CoA) <=> FADH2 + Trans-Oct-2-enoyl-CoA  (cytosol)
   Genes: WP_042638557.1 or WP_042640115.1 or WP_042641915.1

6. 3-hydroxyacyl-CoA dehydratase (3-hydroxyoctanoyl-CoA), EC 4.2.1.74
   (S)-3-Hydroxyoctanoyl-CoA <=> H2O + Trans-Oct-2-enoyl-CoA  (cytosol)
   Genes: WP_042638556.1 or WP_042638580.1 or WP_042638959.1 or WP_042639113.1 or WP_042642625.1

7. Acyl-CoA dehydrogenase (dodecanoyl-CoA), EC 1.3.99.3
   Dodecanoyl-CoA (n-C12:0CoA) + FAD => Trans-Dodec-2-enoyl-CoA + FADH2  (cytosol)
   Genes: WP_042638557.1 or WP_042640115.1 or WP_042641915.1

8. 3-hydroxyacyl-CoA dehydratase (3-hydroxydodecanoyl-CoA), EC 4.2.1.74
   (S)-3-Hydroxydodecanoyl-CoA <=> Trans-Dodec-2-enoyl-CoA + H2O  (cytosol)
   Genes: WP_042638556.1 or WP_042638580.1 or WP_042638959.1 or WP_042639113.1 or WP_042642625.1

9. Acyl-CoA dehydrogenase (tetradecanoyl-CoA), EC 1.3.99.3
   FAD + Tetradecanoyl-CoA (n-C14:0CoA) <=> FADH2 + Trans-Tetradec-2-enoyl-CoA  (cytosol)
   Genes: WP_042638557.1 or WP_042640115.1 or WP_042641915.1

10. 3-cis-2-trans-enoyl-CoA isomerase, EC 5.3.3.8
   Tetradecenoyl-CoA (n-C14:1CoA) <=> Trans-Tetradec-2-enoyl-CoA  (cytosol)
   Genes: WP_042638556.1 or WP_042639113.1 or WP_042642625.1 or WP_042643687.1

11. 3-hydroxyacyl-CoA dehydratase (3-hydroxytetradecanoyl-CoA), EC 4.2.1.74
   (S)-3-Hydroxytetradecanoyl-CoA <=> H2O + Trans-Tetradec-2-enoyl-CoA  (cytosol)
   Genes: WP_042638556.1 or WP_042638580.1 or WP_042638959.1 or WP_042639113.1 or WP_042642625.1

12. Acyl-CoA dehydrogenase (octadecanoyl-CoA)
   FAD + Stearoyl-CoA (n-C18:0CoA) <=> FADH2 + Trans-Octadec-2-enoyl-CoA  (cytosol)
   Genes: WP_042638557.1 or WP_042641915.1

13. 3-cis-2-trans-enoyl-CoA isomerase, EC 5.3.3.8
   Octadecenoyl-CoA (n-C18:1CoA) <=> Trans-Octadec-2-enoyl-CoA  (cytosol)
   Genes: WP_042638556.1 or WP_042639113.1 or WP_042642625.1 or WP_042643687.1

14. 3-hydroxyacyl-CoA dehydratase (3-hydroxyoctadecanoyl-CoA), EC 4.2.1.134
   (S)-3-Hydroxyoctadecanoyl-CoA <=> H2O + Trans-Octadec-2-enoyl-CoA  (cytosol)
   Genes: WP_042638556.1 or WP_042638959.1 or WP_042639113.1 or WP_042642625.1

15. 3-cis-2-trans-enoyl-CoA isomerase, EC 5.3.3.8
   Hexadecenoyl-CoA (n-C16:1CoA) <=> Trans-Hexadec-2-enoyl-CoA  (cytosol)
   Genes: WP_042638556.1 or WP_042639113.1 or WP_042642625.1 or WP_042643687.1

16. Acyl-CoA dehydrogenase (hexadecanoyl-CoA), EC 1.3.99.3
   FAD + Palmitoyl-CoA (n-C16:0CoA) <=> FADH2 + Trans-Hexadec-2-enoyl-CoA  (cytosol)
   Genes: WP_042638557.1 or WP_042640115.1 or WP_042641915.1

17. 3-hydroxyacyl-CoA dehydratase (3-hydroxyhexadecanoyl-CoA), EC 4.2.1.74
   (S)-3-Hydroxyhexadecanoyl-CoA <=> H2O + Trans-Hexadec-2-enoyl-CoA  (cytosol)
   Genes: WP_042638556.1 or WP_042638580.1 or WP_042638959.1 or WP_042639113.1 or WP_042642625.1

18. Phosphatidic acid synthase (Ecoli)
   Glycerol 3-phosphate + 0.14 Cis-hexadec-9-enoyl-[acyl-carrier protein] (n-C16:1) + 0.04 Myristoyl-ACP (n-C14:0ACP) + Cis-octadec-11-enoyl-[acyl-carrier protein] (n-C18:1) + 0.72 Palmitoyl-ACP (n-C16:0ACP) + 0.1 Cis-tetradec-7-enoyl-[acyl-carrier protein] (n-C14:1) => 2 Acyl carrier protein + 0.02 Phosphatidate (E.coli)  (cytosol)
   Genes: WP_042639395.1 and WP_042643087.1

19. Acetyl-CoA ACP transacylase, EC 2.3.1.86
   Acyl carrier protein + Acetyl-CoA <=> Acetyl-ACP + CoA  (cytosol)
   Genes: WP_042638327.1 or WP_042638735.1 or WP_042639855.1 or WP_042644961.1 or (WP_005300909.1 and WP_042638327.1)

20. Beta-ketoacyl-ACP synthase, EC 2.3.1.86
   Acetyl-ACP + H+ + Malonyl-[acyl-carrier protein] => Acyl carrier protein + Acetoacetyl-ACP + CO2  (cytosol)
   Genes: WP_042638320.1 or WP_042638735.1 or WP_042639855.1 or WP_042644961.1

21. Malonyl-CoA-ACP transacylase, EC 2.3.1.86
   Acyl carrier protein + Malonyl-CoA <=> CoA + Malonyl-[acyl-carrier protein]  (cytosol)
   Genes: WP_033132168.1 or (WP_005300909.1 and WP_033132168.1)

22. Beta-ketoacyl-ACP synthase (2), EC 2.3.1.180
   Acetyl-CoA + H+ + Malonyl-[acyl-carrier protein] => Acetoacetyl-ACP + CO2 + CoA  (cytosol)
   Genes: WP_042638327.1 or WP_042639855.1 or WP_042644961.1

23. 3-hydroxy-myristoyl-ACP synthesis
   Dodecanoyl-ACP (n-C12:0ACP) + 2 H+ + Malonyl-[acyl-carrier protein] + NADPH => (R)-3-Hydroxytetradecanoyl-[acyl-carrier protein] + Acyl carrier protein + CO2 + NADP+  (cytosol)
   Genes: (WP_042638320.1 and WP_042638324.1) or (WP_042638324.1 and WP_042638735.1)

24. Malonyl-ACP decarboxylase, EC 4.1.1.87
   H+ + Malonyl-[acyl-carrier protein] => Acetyl-ACP + CO2  (cytosol)
   Genes: WP_042638735.1 or WP_042639855.1 or WP_042644961.1

25. CDP-Diacylglycerol synthetase (Ecoli)
   CTP + H+ + 0.02 Phosphatidate (E.coli) <=> Diphosphate + 0.02 CDPdiacylglycerol (E coli)  (cytosol)
   Genes: WP_042639593.1

26. Phosphatidylglycerol synthase (Ecoli)
   Glycerol 3-phosphate + 0.02 CDPdiacylglycerol (E coli) <=> CMP + H+ + 0.02 Phosphatidylglycerophosphate (Ecoli)  (cytosol)
   Genes: WP_042640277.1

27. Phosphatidylglycerol phosphate phosphatase (Ecoli), EC 3.1.3.27
   H2O + 0.02 Phosphatidylglycerophosphate (Ecoli) => Phosphate + 0.02 Phosphatidylglycerol (Ecoli)  (cytosol)
   Genes: WP_042640521.1 or WP_042644151.1

28. Phosphatidylserine syntase (Ecoli)
   L-Serine + 0.02 CDPdiacylglycerol (E coli) <=> CMP + H+ + 0.02 Phosphatidylserine (Ecoli)  (cytosol)
   Genes: WP_042639215.1

29. Phosphatidylserine decarboxylase (Ecoli), EC 4.1.1.65
   H+ + 0.02 Phosphatidylserine (Ecoli) => CO2 + 0.02 Phosphatidylethanolamine (ecoli)  (cytosol)
   Genes: WP_042644295.1

30. Acetyl-CoA C-acetyltransferase, EC 2.3.1.9
   2 Acetyl-CoA <=> Acetoacetyl-CoA + CoA  (cytosol)
   Genes: WP_042638441.1 or WP_042642627.1

31. 3-hydroxyacyl-CoA dehydrogenase (acetoacetyl-CoA), EC 1.1.1.35
   Acetoacetyl-CoA + H+ + NADH <=> (S)-3-Hydroxybutanoyl-CoA + NAD+  (cytosol)
   Genes: WP_042638959.1 or WP_042642625.1

32. 3-hydroxyacyl-CoA dehydrogenase (acetoacetyl-CoA), EC 1.1.1.35
   (S)-3-Hydroxybutanoyl-CoA + NAD+ => Acetoacetyl-CoA + H+ + NADH  (cytosol)
   Genes: WP_033131973.1 or WP_042638959.1 or WP_042642625.1 or WP_042643687.1

33. 3-ketoacyl-CoA thiolase, EC 2.3.1.9
   Acetoacetyl-CoA + CoA => 2 Acetyl-CoA  (cytosol)
   Genes: WP_042638441.1 or WP_042638454.1 or WP_042642627.1

34. Acetyl-CoA C-acyltransferase (butanoyl-CoA) (r), EC 2.3.1.9
   Acetyl-CoA + Butanoyl-CoA <=> 3-Oxohexanoyl-CoA + CoA  (cytosol)
   Genes: WP_042638441.1 or WP_042642627.1

35. 3-hydroxyacyl-CoA dehydrogenase (3-oxohexanoyl-CoA), EC 1.1.1.35
   3-Oxohexanoyl-CoA + H+ + NADH <=> (S)-3-Hydroxyhexanoyl-CoA + NAD+  (cytosol)
   Genes: WP_042638959.1 or WP_042642625.1

36. 3-hydroxyacyl-CoA dehydrogenase (3-oxohexanoyl-CoA), EC 1.1.1.35
   (S)-3-Hydroxyhexanoyl-CoA + NAD+ => 3-Oxohexanoyl-CoA + H+ + NADH  (cytosol)
   Genes: WP_033131973.1 or WP_042638959.1 or WP_042642625.1 or WP_042643687.1

37. Acetyl-CoA C-acyltransferase (hexanoyl-CoA) (r), EC 2.3.1.9
   Acetyl-CoA + Hexanoyl-CoA (n-C6:0CoA) <=> 3-Oxooctanoyl-CoA + CoA  (cytosol)
   Genes: WP_042638441.1 or WP_042642627.1

38. 3-hydroxyacyl-CoA dehydrogenase (3-oxooctanoyl-CoA), EC 1.1.1.35
   3-Oxooctanoyl-CoA + H+ + NADH <=> (S)-3-Hydroxyoctanoyl-CoA + NAD+  (cytosol)
   Genes: WP_042638959.1 or WP_042642625.1

39. 3-hydroxyacyl-CoA dehydrogenase (3-oxooctanoyl-CoA), EC 1.1.1.35
   (S)-3-Hydroxyoctanoyl-CoA + NAD+ => 3-Oxooctanoyl-CoA + H+ + NADH  (cytosol)
   Genes: WP_033131973.1 or WP_042638959.1 or WP_042642625.1 or WP_042643687.1

40. Acetyl-CoA C-acyltransferase (octanoyl-CoA) (r), EC 2.3.1.9
   Acetyl-CoA + Octanoyl-CoA (n-C8:0CoA) <=> 3-Oxodecanoyl-CoA + CoA  (cytosol)
   Genes: WP_042638441.1 or WP_042642627.1

41. 3-hydroxyacyl-CoA dehydrogenase (3-oxodecanoyl-CoA), EC 1.1.1.35
   3-Oxodecanoyl-CoA + H+ + NADH <=> (S)-3-Hydroxydecanoyl-CoA + NAD+  (cytosol)
   Genes: WP_042638959.1 or WP_042642625.1

42. 3-hydroxyacyl-CoA dehydratase (3-hydroxydecanoyl-CoA), EC 4.2.1.74
   (S)-3-Hydroxydecanoyl-CoA <=> Trans-Dec-2-enoyl-CoA + H2O  (cytosol)
   Genes: WP_042638556.1 or WP_042638580.1 or WP_042638959.1 or WP_042639113.1 or WP_042642625.1

43. Acyl-CoA dehydrogenase (decanoyl-CoA), EC 1.3.99.3
   Decanoyl-CoA (n-C10:0CoA) + FAD <=> Trans-Dec-2-enoyl-CoA + FADH2  (cytosol)
   Genes: WP_042638557.1 or WP_042640115.1 or WP_042641915.1

44. 3-hydroxyacyl-CoA dehydrogenase (3-oxodecanoyl-CoA), EC 1.1.1.35
   (S)-3-Hydroxydecanoyl-CoA + NAD+ => 3-Oxodecanoyl-CoA + H+ + NADH  (cytosol)
   Genes: WP_033131973.1 or WP_042638959.1 or WP_042642625.1 or WP_042643687.1

45. Acetyl-CoA C-acyltransferase (dodecanoyl-CoA) (r), EC 2.3.1.9
   Acetyl-CoA + Dodecanoyl-CoA (n-C12:0CoA) <=> 3-Oxotetradecanoyl-CoA + CoA  (cytosol)
   Genes: WP_042638441.1 or WP_042642627.1

46. 3-hydroxyacyl-CoA dehydrogenase (3-oxotetradecanoyl-CoA), EC 1.1.1.35
   3-Oxotetradecanoyl-CoA + H+ + NADH <=> (S)-3-Hydroxytetradecanoyl-CoA + NAD+  (cytosol)
   Genes: WP_042638959.1 or WP_042642625.1

47. 3-hydroxyacyl-CoA dehydrogenase (3-oxotetradecanoyl-CoA), EC 1.1.1.35
   (S)-3-Hydroxytetradecanoyl-CoA + NAD+ => 3-Oxotetradecanoyl-CoA + H+ + NADH  (cytosol)
   Genes: WP_033131973.1 or WP_042638959.1 or WP_042642625.1 or WP_042643687.1

48. Acetyl-CoA C-acyltransferase (tetradecanoyl-CoA) (r), EC 2.3.1.9
   Acetyl-CoA + Tetradecanoyl-CoA (n-C14:0CoA) <=> 3-Oxohexadecanoyl-CoA + CoA  (cytosol)
   Genes: WP_042638441.1 or WP_042642627.1

49. 3-hydroxyacyl-CoA dehydrogenase (3-oxohexadecanoyl-CoA), EC 1.1.1.35
   3-Oxohexadecanoyl-CoA + H+ + NADH <=> (S)-3-Hydroxyhexadecanoyl-CoA + NAD+  (cytosol)
   Genes: WP_042638959.1 or WP_042642625.1

50. 3-hydroxyacyl-CoA dehydrogenase (3-oxohexadecanoyl-CoA), EC 1.1.1.35
   (S)-3-Hydroxyhexadecanoyl-CoA + NAD+ => 3-Oxohexadecanoyl-CoA + H+ + NADH  (cytosol)
   Genes: WP_033131973.1 or WP_042638959.1 or WP_042642625.1 or WP_042643687.1

51. Acetyl-CoA acyltransferase (hexadecanoyl-CoA), (r)
   3-Oxooctadecanoyl-CoA + CoA <=> Acetyl-CoA + Palmitoyl-CoA (n-C16:0CoA)  (cytosol)
   Genes: WP_042638441.1 or WP_042642627.1

52. Acetyl-CoA carboxylase, EC 6.4.1.2
   Acetyl-CoA + ATP + Bicarbonate => ADP + H+ + Malonyl-CoA + Phosphate  (cytosol)
   Genes: WP_033130918.1 and WP_033132404.1 and WP_042639610.1 and WP_042644180.1

53. Acetyl-CoA C-acyltransferase (decanoyl-CoA) (r), EC 2.3.1.9
   3-Oxododecanoyl-CoA + CoA => Acetyl-CoA + Decanoyl-CoA (n-C10:0CoA)  (cytosol)
   Genes: WP_042638441.1 or WP_042642627.1

54. 3-hydroxyacyl-CoA dehydrogenase (3-oxododecanoyl-CoA), EC 1.1.1.35
   3-Oxododecanoyl-CoA + H+ + NADH <=> (S)-3-Hydroxydodecanoyl-CoA + NAD+  (cytosol)
   Genes: WP_042638959.1 or WP_042642625.1

55. 3-hydroxyacyl-CoA dehydrogenase (3-oxododecanoyl-CoA), EC 1.1.1.35
   (S)-3-Hydroxydodecanoyl-CoA + NAD+ => 3-Oxododecanoyl-CoA + H+ + NADH  (cytosol)
   Genes: WP_033131973.1 or WP_042638959.1 or WP_042642625.1 or WP_042643687.1

56. 3-hydroxyacyl-CoA dehydrogenase (3-oxooctadecanoyl-CoA), peroxisomal, EC 1.1.1.35
   3-Oxooctadecanoyl-CoA + H+ + NADH <=> (S)-3-Hydroxyoctadecanoyl-CoA + NAD+  (cytosol)
   Genes: WP_042638959.1 or WP_042642625.1

57. 3-hydroxyacyl-CoA dehydrogenase (3-oxooctadecanoyl-CoA), EC 1.1.1.35
   (S)-3-Hydroxyoctadecanoyl-CoA + NAD+ => 3-Oxooctadecanoyl-CoA + H+ + NADH  (cytosol)
   Genes: WP_042638959.1 or WP_042642625.1 or WP_042643687.1

Genes: WP_042638441.1, WP_042642627.1, WP_033130918.1, WP_033132404.1, WP_042639610.1, WP_042644180.1, WP_042638557.1, WP_042640115.1, WP_042641915.1, WP_042638327.1, WP_042638735.1, WP_042639855.1, WP_042644961.1, WP_005300909.1, WP_042638556.1, WP_042639113.1, WP_042642625.1, WP_042643687.1, WP_042639593.1, WP_042638580.1, WP_042638959.1, WP_033131973.1, WP_042638320.1, WP_042638324.1, WP_042638454.1, WP_033132168.1, WP_042639395.1, WP_042643087.1, WP_042640521.1, WP_042644151.1, WP_042640277.1, WP_042644295.1, WP_042639215.1

Subsystem: Membrane Lipid Metabolism